5-phospho-alpha-D-ribose 1-diphosphate biosynthesis in Leptotrichia wadei

Class: Metabolic intermediate biosynthesis. Proteins placed by automatic annotation (unreviewed entries).

Member: phosphopentomutase (EC 5.4.2.7). Genes: deoB (HMPREF3180_01784, A0A134A172)
  2-deoxy-alpha-D-ribose 1-phosphate = 2-deoxy-D-ribose 5-phosphate [RHEA:27658]
  alpha-D-ribose 1-phosphate = D-ribose 5-phosphate [RHEA:18793]
